One subsystem of Photobacterium_phosphoreum_A38_bc82__testmultiplegenomes.RAST.fbamodel (TheMEMOLab/SalmonMicrobialGenomeAtlas_SMGA), a genome-scale metabolic model of Photobacterium phosphoreum: 14 reactions and 19 genes.
The model file names no subsystems; reactions are grouped by the subsystem or pathway that their identifiers have in BiGG, VMH, KEGG or MetaCyc, so a group may be only a fragment of its pathway.

reaction | equation | compartment | EC | gene rule | PMID
N acetylmuramate 6 phosphate hydro lyase N acetyl D glucosamine 6 phosphate forming | H2O + MurNAc 6-phosphate ⇌ H+ + D-Lactate + N-Acetyl-D-glucosamine 6-phosphate | cytosol_0 | 4.2.1.126 | Photobacterium_phosphoreum_A38_bc82__testmultiplegenomes.RAST.CDS.4722 or Photobacterium_phosphoreum_A38_bc82__testmultiplegenomes.RAST.CDS.4721 | -
N-Acetyl-D-glucosamine-6-phosphate amidohydrolase | H2O + N-Acetyl-D-glucosamine 6-phosphate ⇌ Acetate + D-Glucosamine phosphate | cytosol_0 | 3.5.1.25 | Photobacterium_phosphoreum_A38_bc82__testmultiplegenomes.RAST.CDS.4317 or Photobacterium_phosphoreum_A38_bc82__testmultiplegenomes.RAST.CDS.4800 | -
D glucosamine 6 phosphate aminohydrolase ketol isomerizing | H2O + D-Glucosamine phosphate → NH3 + D-fructose-6-phosphate | cytosol_0 | 3.5.99.6 | Photobacterium_phosphoreum_A38_bc82__testmultiplegenomes.RAST.CDS.1402 | -
D-Glucosamine 1-phosphate 1,6-phosphomutase | D-Glucosamine1-phosphate ⇌ D-Glucosamine phosphate | cytosol_0 | 5.4.2.10 | Photobacterium_phosphoreum_A38_bc82__testmultiplegenomes.RAST.CDS.1857 | -
N-Acetyl-D-glucosamine 6-phosphate 2-epimerase | N-Acetyl-D-glucosamine 6-phosphate ⇌ N-Acetylmannosamine 6-phosphate | cytosol_0 | 5.1.3.9 | Photobacterium_phosphoreum_A38_bc82__testmultiplegenomes.RAST.CDS.4790 | -
UDP-N-acetylmuramate:NADP+ oxidoreductase | NADP + UDP-MurNAc ⇌ NADPH + H+ + UDP-N-acetylglucosamine enolpyruvate | cytosol_0 | 1.1.1.158, 1.3.1.98 | Photobacterium_phosphoreum_A38_bc82__testmultiplegenomes.RAST.CDS.2245 | -
chitobiose N acetylglucosaminohydrolase | H2O + Chitobiose → 2 N-Acetyl-D-glucosamine | cytosol_0 | 3.2.1.52 | Photobacterium_phosphoreum_A38_bc82__testmultiplegenomes.RAST.CDS.4310 or Photobacterium_phosphoreum_A38_bc82__testmultiplegenomes.RAST.CDS.1400 or Photobacterium_phosphoreum_A38_bc82__testmultiplegenomes.RAST.CDS.1969 or Photobacterium_phosphoreum_A38_bc82__testmultiplegenomes.RAST.CDS.1399 | -
ATP:N-acetyl-D-glucosamine 6-phosphotransferase | ATP + N-Acetyl-D-glucosamine → ADP + H+ + N-Acetyl-D-glucosamine 6-phosphate | cytosol_0 | 2.7.1.59 | Photobacterium_phosphoreum_A38_bc82__testmultiplegenomes.RAST.CDS.579 | -
Acetyl-CoA:D-glucosamine-1-phosphate N-acetyltransferase | Acetyl-CoA + D-Glucosamine1-phosphate → CoA + H+ + N-Acetyl-D-glucosamine1-phosphate | cytosol_0 | 2.3.1.157 | (Photobacterium_phosphoreum_A38_bc82__testmultiplegenomes.RAST.CDS.2397 or Photobacterium_phosphoreum_A38_bc82__testmultiplegenomes.RAST.CDS.2398) and (Photobacterium_phosphoreum_A38_bc82__testmultiplegenomes.RAST.CDS.2398 or Photobacterium_phosphoreum_A38_bc82__testmultiplegenomes.RAST.CDS.2397) | -
UTP:N-acetyl-alpha-D-glucosamine-1-phosphate uridylyltransferase | UTP + N-Acetyl-D-glucosamine1-phosphate → PPi + UDP-N-acetylglucosamine | cytosol_0 | 2.7.7.23 | (Photobacterium_phosphoreum_A38_bc82__testmultiplegenomes.RAST.CDS.2397 or Photobacterium_phosphoreum_A38_bc82__testmultiplegenomes.RAST.CDS.2398) and (Photobacterium_phosphoreum_A38_bc82__testmultiplegenomes.RAST.CDS.2398 or Photobacterium_phosphoreum_A38_bc82__testmultiplegenomes.RAST.CDS.2397) | -
Phosphoenolpyruvate UDP N acetyl D glucosamine 1 carboxyvinyl transferase | UDP-N-acetylglucosamine + Phosphoenolpyruvate → Phosphate + UDP-N-acetylglucosamine enolpyruvate | cytosol_0 | 2.5.1.7 | Photobacterium_phosphoreum_A38_bc82__testmultiplegenomes.RAST.CDS.2820 | -
N Acetylneuraminate pyruvate lyase N acetyl D mannosamine forming | Neu5Ac ⇌ Pyruvate + N-Acetyl-D-mannosamine | cytosol_0 | 2.7.1.59, 4.1.3.3, 4.2.1.66 | Photobacterium_phosphoreum_A38_bc82__testmultiplegenomes.RAST.CDS.4793 | -
phosphoenolpyruvate N acetyl D mannosamine C 1 carboxyvinyltransferase phosphate hydrolysing 2 carboxy 2 oxoethyl forming | H2O + Phosphoenolpyruvate + N-Acetyl-D-mannosamine → Phosphate + Neu5Ac | cytosol_0 | 2.5.1.56, 4.1.3.19 | Photobacterium_phosphoreum_A38_bc82__testmultiplegenomes.RAST.CDS.3340 | -
ATP:N-acyl-D-mannosamine 6-phosphotransferase | ATP + N-Acetyl-D-mannosamine → ADP + H+ + N-Acetylmannosamine 6-phosphate | cytosol_0 | 2.7.1.60 | Photobacterium_phosphoreum_A38_bc82__testmultiplegenomes.RAST.CDS.4789 | -

Subsystem: Amino sugar and nucleotide sugar metabolism